Protein modification > glycosylation > N-linked glycosylation > dolichol-phosphate-linked oligosaccharide precursor assembly > alpha-1,3-mannosyltransferase (ALG3)
Punica granatum, MapMan bin assignment (PLAZA 5.0)

Identifier: 18.1.1.4.7
Parent bin: Protein modification > glycosylation > N-linked glycosylation > dolichol-phosphate-linked oligosaccharide precursor assembly

Genes assigned to this bin (2):
- PGR119G0252
- PGR119G1256
